Lipoprotein biosynthesis (diacylglyceryl transfer) in Spirobacillus cienkowskii

Class: Protein modification. Proteins placed by automatic annotation (unreviewed entries).

Member: phosphatidylglycerol--prolipoprotein diacylglyceryl transferase (EC 2.5.1.145). Genes: lgt (DCC88_08735, A0A369KVG1)
  L-cysteinyl-[prolipoprotein] + a 1,2-diacyl-sn-glycero-3-phospho-(1'-sn-glycerol) = an S-1,2-diacyl-sn-glyceryl-L-cysteinyl-[prolipoprotein] + sn-glycerol 1-phosphate + H(+) [RHEA:56712]
